S-adenosyl-L-methionine biosynthesis in Corticibacter populi

Class: Amino-acid biosynthesis. Proteins placed by automatic annotation (unreviewed entries).

Sub-pathway: S-adenosyl-L-methionine from L-methionine
Step 1 of 1: methionine adenosyltransferase (EC 2.5.1.6). Genes: metK (D8I35_13970, A0A3M6QPJ1)
  L-methionine + ATP + H2O = S-adenosyl-L-methionine + phosphate + diphosphate [RHEA:21080]
